MapMan bin: Photosynthesis > calvin cycle > ribulose-1,5-bisphosphat carboxylase/oxygenase (RuBisCo) activity > RuBisCo assembly > CPN60 chaperonin heterodimer > subunit alpha
Species: Tripterygium wilfordii
Database: MapMan bin assignment (PLAZA 5.0)
Identifier: 1.2.1.2.1.1
Parent bin: Photosynthesis > calvin cycle > ribulose-1,5-bisphosphat carboxylase/oxygenase (RuBisCo) activity > RuBisCo assembly > CPN60 chaperonin heterodimer

Genes assigned to this bin (3):
- TWI75G0975
- TWI38G2032
- TWI79G0720
